Organism: Secale cereale
Source: MapMan bin assignment (PLAZA 5.0)

Genes assigned to this bin (1):
- GWHGASIY020151

MapMan bin: RNA processing > organelle machinery > pre-mRNA splicing > plastidial RNA splicing > group-II intron splicing > splicing factor (PBF2)
Identifier: 16.11.4.1.1.12
Parent bin: RNA processing > organelle machinery > pre-mRNA splicing > plastidial RNA splicing > group-II intron splicing
